1-deoxy-D-xylulose 5-phosphate biosynthesis in Thermosinus thermophiluss DSM 23256

Class: Metabolic intermediate biosynthesis. Proteins placed by automatic annotation (unreviewed entries).

Sub-pathway: 1-deoxy-D-xylulose 5-phosphate from D-glyceraldehyde 3-phosphate and pyruvate
Step 1 of 1: 1-deoxy-D-xylulose-5-phosphate synthase (EC 2.2.1.7). Genes: dxs (SAMN05660235_00433, A0A1G7IAP8)
  D-glyceraldehyde 3-phosphate + pyruvate + H(+) = 1-deoxy-D-xylulose 5-phosphate + CO2 [RHEA:12605]
